Organism: Mus musculus
Source: Rat Genome Database disease ontology annotations
Evidence codes: ISO sequence orthology

Genes annotated directly (1):
- Capn3 (calpain 3): ISO from OMIM; ISO from ClinVar PMID:10330340

Disease: Autosomal Dominant Limb-Girdle Muscular Dystrophy Type 4
A disease characterized by onset of proximal muscle weakness in young adulthood.
Identifier: DOID:9006843
Synonyms: autosomal dominant limb-girdle muscular dystrophy 4; LGMD1I; LGMDD4; limb-girdle muscular dystrophy type 1I
Parent terms: is a autosomal dominant limb-girdle muscular dystrophy
